Glycolysis in Methylomonas koyamae

Class: Carbohydrate degradation. Proteins placed by automatic annotation (unreviewed entries).

Sub-pathway: D-glyceraldehyde 3-phosphate and glycerone phosphate from D-glucose
Step 2 of 4: glucose-6-phosphate isomerase (EC 5.3.1.9). Genes: pgi (A1355_06785, A0A177NJ30)
  alpha-D-glucose 6-phosphate = beta-D-fructose 6-phosphate [RHEA:11816]
Step 3 of 4: diphosphate--fructose-6-phosphate 1-phosphotransferase (EC 2.7.1.90). Genes: pfp (A1355_17035, A0A177PFP4)
  beta-D-fructose 6-phosphate + diphosphate = beta-D-fructose 1,6-bisphosphate + phosphate + H(+) [RHEA:13613]
Step 4 of 4: fructose-bisphosphate aldolase (EC 4.1.2.13). Genes: A1355_23180 (A0A177NU61), A1355_19710 (A0A177P5Z1)
  beta-D-fructose 1,6-bisphosphate = D-glyceraldehyde 3-phosphate + dihydroxyacetone phosphate [RHEA:14729]

Sub-pathway: D-glyceraldehyde 3-phosphate from glycerone phosphate
Step 1 of 1: triose-phosphate isomerase (EC 5.3.1.1). Genes: tpiA (A1355_20505, A0A177P2K9)
  D-glyceraldehyde 3-phosphate = dihydroxyacetone phosphate [RHEA:18585]

Sub-pathway: pyruvate from D-glyceraldehyde 3-phosphate
Step 2 of 5: phosphoglycerate kinase (EC 2.7.2.3). Genes: pgk (A1355_11030, A0A177NCU7)
  (2R)-3-phosphoglycerate + ATP = (2R)-3-phospho-glyceroyl phosphate + ADP [RHEA:14801]
Step 3 of 5: phosphoglycerate mutase (2,3-diphosphoglycerate-dependent) (EC 5.4.2.11); phosphoglycerate mutase (2,3-diphosphoglycerate-independent) (EC 5.4.2.12). Genes: A1355_23170 (A0A177NU60)
  (2R)-2-phosphoglycerate = (2R)-3-phosphoglycerate [RHEA:15901]
Step 4 of 5: phosphopyruvate hydratase (EC 4.2.1.11). Genes: eno (A1355_00685, A0A177N877)
  (2R)-2-phosphoglycerate = phosphoenolpyruvate + H2O [RHEA:10164]
Step 5 of 5: pyruvate kinase (EC 2.7.1.40). Genes: A1355_14835 (A0A177N2P0)
  pyruvate + ATP = phosphoenolpyruvate + ADP + H(+) [RHEA:18157]
